One subsystem of EMBL GEMs Friedmanniella luteola DSM 21741, a genome-scale metabolic model of Friedmanniella luteola DSM 21741: 4 reactions and 6 genes.
The model file names no subsystems; reactions are grouped by the subsystem or pathway that their identifiers have in BiGG, VMH, KEGG or MetaCyc, so a group may be only a fragment of its pathway.

1. L-alanine dehydrogenase, EC 1.4.1.1
   L-Alanine + H2O + Nicotinamide adenine dinucleotide => H+ + Nicotinamide adenine dinucleotide - reduced + Ammonium + Pyruvate  (cytosol)
   Genes: WP_091416922.1

2. Phenylacetate-CoA ligase (hydroxyphenylacetate), EC 6.2.1.-
   ATP + Coenzyme A + 4-Hydroxyphenylacetate => AMP + Diphosphate + 4 Hydroxyphenylacetyl CoA C29H42N7O18P3S  (cytosol)
   Genes: WP_091410591.1

3. Pyridoxal-5-phosphate synthase
   Glyceraldehyde 3-phosphate + L-Glutamine + Alpha-D-Ribose 5-phosphate => L-Glutamate + H+ + 3 H2O + Phosphate + Pyridoxal 5'-phosphate  (cytosol)
   Genes: WP_091413170.1 and WP_091413171.1

4. Ornithine transacetylase, EC 2.3.1.35
   N2-Acetyl-L-ornithine + L-Glutamate <=> N-Acetyl-L-glutamate + Ornithine  (cytosol)
   Genes: WP_091411404.1 or WP_091414284.1

Subsystem: Amino Acid Metabolism